Galactose metabolism in unclassified Ruminococcaceae (metagenomic species pangenome msp_1279)
Subsystem of Gut microbiome atlas model msp_1279, a genome-scale metabolic model of unclassified Ruminococcaceae (metagenomic species pangenome msp_1279). It holds 9 reactions.
The model file names no subsystems; reactions are grouped by the subsystem or pathway that their identifiers have in BiGG, VMH, KEGG or MetaCyc, so a group may be only a fragment of its pathway.

1. UDPglucose 4-epimerase (rxn00214), EC 5.1.3.2
   UDP-glucose <=> UDP-galactose  (cytosol)

2. UDP-D-galactopyranose furanomutase (rxn00358), EC 5.4.99.9
   UDP-galactose <=> UDP-D-galacto-1,4-furanose  (cytosol)

3. alpha-D-Glucoside glucohydrolase (rxn00575), EC 3.2.1.20, 3.2.1.26, 3.2.1.48
   H2O + Sucrose => D-Glucose + D-Fructose  (cytosol)

4. Raffinose fructohydrolase (rxn01737), EC 3.2.1.26
   H2O + Melitose => D-Fructose + Melibiose  (cytosol)

5. ATP:D-tagatose-6-phosphate 1-phosphotransferase (rxn02314), EC 2.7.1.11, 2.7.1.144, 2.7.1.145, 2.7.1.56
   ATP + D-Tagatose 6-phosphate => ADP + D-Tagatose 1,6-biphosphate  (cytosol)

6. ITP:D-Tagatose 6-phosphate 1-phosphotransferase (rxn02317), EC 2.7.1.11
   ITP + D-Tagatose 6-phosphate <=> IDP + D-Tagatose 1,6-biphosphate  (cytosol)

7. CTP:D-Tagatose 6-phosphate 1-phosphotransferase (rxn02315), EC 2.7.1.11
   CTP + D-Tagatose 6-phosphate => CDP + D-Tagatose 1,6-biphosphate  (cytosol)

8. UTP:D-Tagatose 6-phosphate 1-phosphotransferase (rxn02316), EC 2.7.1.11
   UTP + D-Tagatose 6-phosphate => UDP + D-Tagatose 1,6-biphosphate  (cytosol)

9. Stachyose fructohydrolase (rxn02597), EC 3.2.1.26
   H2O + Stachyose => D-Fructose + Manninotriose  (cytosol)